N-acetylmuramate degradation in Hymenobacter rubripertinctus

Class: Amino-sugar metabolism. Proteins placed by automatic annotation (unreviewed entries).

Member: N-acetylmuramic acid 6-phosphate etherase (EC 4.2.1.126). Genes: murQ (D0T11_10080, A0A418QYD8)
  N-acetyl-D-muramate 6-phosphate + H2O = N-acetyl-D-glucosamine 6-phosphate + (R)-lactate [RHEA:26410]
